Gemmobacter-aquarius (paromita98/RECONSTRUCTION-OF-GENOME-SCALE-METABOLIC-MODEL): methylerythritol phosphate pathway II
Organism: Paragemmobacter aquarius
13 reactions and 9 genes.

1. CTP: 2-C-Methyl-D-erythritol 4-phosphate cytidylyltransferase (rxn03907_c0), EC 2.7.7.60
   CTP + 2-C-methyl-D-erythritol4-phosphate <-> PPi + 4--cytidine5-diphospho-2-C-methyl-D-erythritol  (cytosol)
   Genes: NZ_CP028918_1_1758401_1759462
   KEGG R05633; MetaNetX MNXR96807

2. ATP:4-(Cytidine 5'-diphospho)-2-C-methyl-D-erythritol 2-phosphotransferase (rxn03908_c0), EC 2.7.1.148
   ATP + 4--cytidine5-diphospho-2-C-methyl-D-erythritol -> H+ + ADP + 2-phospho-4--cytidine5-diphospho-2-C-methyl-D-erythritol  (cytosol)
   KEGG R05634; MetaNetX MNXR96558

3. 2-Phospho-4-(cytidine 5'-diphospho)-2-C-methyl-D-erythritol CMP-lyase (cyclizing) (rxn03910_c0), EC 4.6.1.12
   2-phospho-4--cytidine5-diphospho-2-C-methyl-D-erythritol -> CMP + 2-C-methyl-D-erythritol2-4-cyclodiphosphate  (cytosol)
   Genes: NZ_CP028918_1_1758347_1759462
   KEGG R05637; MetaNetX MNXR101424

4. (E)-4-hydroxy-3-methylbut-2-en-1-yl-diphosphate:protein-disulfide (rxn06991_c0), EC 1.17.7.1, 1.17.4.3
   2-C-methyl-D-erythritol2-4-cyclodiphosphate + Protein dithiol -> H2O + 1-Hydroxy-2-methyl-2-butenyl 4-diphosphate + Protein disulfide  (cytosol)
   Genes: NZ_CP028918_1_1602442_1603488

5. isopentenyl-diphosphate:NAD(P)+ oxidoreductase (rxn04113_c0), EC 1.17.7.4, 1.17.1.2
   H+ + NADPH + 1-Hydroxy-2-methyl-2-butenyl 4-diphosphate -> H2O + NADP + Isopentenyldiphosphate  (cytosol)
   Genes: NZ_CP028918_1_2934314_2935225

6. Isopentenyl-diphosphate delta3-delta2-isomerase (rxn00830_c0), EC 5.3.3.2
   Isopentenyldiphosphate <-> DMAPP  (cytosol)
   Genes: NZ_CP028918_1_1126730_1127239
   KEGG R01123; MetaNetX MNXR100796

7. 1-hydroxy-2-methyl-2-(E)-butenyl 4-diphosphate reductase (dmpp) (rxn08352_c0), EC 1.17.7.4, 1.17.1.2
   H2O + NAD + DMAPP -> H+ + NADH + 1-Hydroxy-2-methyl-2-butenyl 4-diphosphate  (cytosol)
   Genes: NZ_CP028918_1_2934314_2935225

8. dimethyallyl diphosphate:NADP+ oxidoreductase (rxn04996_c0), EC 1.17.7.4, 1.17.1.2
   H+ + NADPH + 1-Hydroxy-2-methyl-2-butenyl 4-diphosphate -> H2O + NADP + DMAPP  (cytosol)
   Genes: NZ_CP028918_1_2934314_2935225

9. isopentenyl-diphosphate:NAD+ oxidoreductase (rxn08756_c0), EC 1.17.7.4, 1.17.1.2
   H+ + NADH + 1-Hydroxy-2-methyl-2-butenyl 4-diphosphate -> H2O + NAD + Isopentenyldiphosphate  (cytosol)
   Genes: NZ_CP028918_1_2934314_2935225

10. (E)-4-hydroxy-3-methylbut-2-enyl-diphosphate synthase (rxn26477_c0), EC 1.17.7.3
   2 H+ + 2-C-methyl-D-erythritol2-4-cyclodiphosphate + 2 Reducedferredoxin -> H2O + 1-Hydroxy-2-methyl-2-butenyl 4-diphosphate + 2 Oxidizedferredoxin  (cytosol)
   Genes: NZ_CP028918_1_1602412_1603485

11. 1-Deoxy-D-xylulose-5-phosphate pyruvate-lyase (carboxylating) (rxn03909_c0), EC 2.2.1.7, 4.1.3.37
   H+ + Pyruvate + Glyceraldehyde3-phosphate -> CO2 + 1-deoxy-D-xylulose5-phosphate  (cytosol)
   Genes: NZ_CP028918_1_1148040_1149923 or NZ_CP028918_1_3523570_3525453
   KEGG R05636; MetaNetX MNXR97831

12. 1-Deoxy-D-xylulose-5-phosphate isomeroreductase (rxn03958_c0), EC 1.1.1.267
   NADP + 2-C-methyl-D-erythritol4-phosphate <-> H+ + NADPH + 1-deoxy-D-xylulose5-phosphate  (cytosol)
   Genes: NZ_CP028918_1_1969716_1968643
   KEGG R05688; MetaNetX MNXR97830

13. Isopentenyl phosphate isomerase (rxn13773_c0), EC 5.3.3.2
   Isopentenyl phosphate <-> DMAP  (cytosol)
   Genes: NZ_CP028918_1_1126730_1127239

Genes: NZ_CP028918_1_1126730_1127239, NZ_CP028918_1_1758401_1759462, NZ_CP028918_1_1148040_1149923, NZ_CP028918_1_3523570_3525453, NZ_CP028918_1_1758347_1759462, NZ_CP028918_1_1969716_1968643, NZ_CP028918_1_2934314_2935225, NZ_CP028918_1_1602442_1603488, NZ_CP028918_1_1602412_1603485